# RNA biosynthesis > RNA polymerase II-dependent transcription > transcription co-activation > MEDIATOR complex > middle module > component MED10

Organism: Asparagus officinalis
Source: MapMan bin assignment (PLAZA 5.0)

Genes assigned to this bin (1):
- evm.TU.AsparagusV1_08.30.V1.1

Identifier: 15.3.4.4.2.4
Parent bin: RNA biosynthesis > RNA polymerase II-dependent transcription > transcription co-activation > MEDIATOR complex > middle module
